Organism: Sus scrofa

Inferred computationally, by protein orthology, from the curated human pathway; names of forms and residue numbers follow that pathway's proteins.

Steps (the source gives no order):

Step 1: RhCG mediates ammonium influx into kidney collecting duct cells
H+ [cytosol] + NH4+ [extracellular region] → NH4+ [cytosol] + H+ [extracellular region]
Catalysed by: RHCG [plasma membrane], ammonium channel activity
Evidence (PubMed): 10852913, 11062476

Step 2: RhCG mediates ammonium efflux out of kidney collecting duct cells
H+ [extracellular region] + NH4+ [cytosol] → H+ [cytosol] + NH4+ [extracellular region]
Catalysed by: RHCG [plasma membrane], ammonium channel activity
Evidence (PubMed): 10852913, 11062476

Step 3: RHAG transports NH4+ from cytosol to extracellular region (red blood cells)
NH4+ [cytosol] → NH4+ [extracellular region]
Catalysed by: RHAG [plasma membrane], ammonium channel activity
Evidence (PubMed): 9454778, 11861637, 11062476

Members (2): RHAG, RHCG

Name of the pathway: Rhesus glycoproteins mediate ammonium transport
Reactome R-SSC-444411; GO: ammonium transmembrane transport (GO:0072488)

Part of: Miscellaneous transport and binding events

Evidence (PubMed): 12920597, 17106214